GMP biosynthesis in Limosilactobacillus albertensis

Class: Purine metabolism. Proteins placed by automatic annotation (unreviewed entries).

Sub-pathway: GMP from XMP (L-Gln route)
Step 1 of 1: GMP synthase (glutamine-hydrolyzing) (EC 6.3.5.2). Genes: guaA (H5S40_04490, A0A7W3TRP6)
  XMP + L-glutamine + ATP + H2O = GMP + L-glutamate + AMP + diphosphate + 2 H(+) [RHEA:11680]
